Beta-ketoadipate pathway in Paraburkholderia sprentiae WSM5005

Class: Aromatic compound metabolism. Proteins placed by automatic annotation (unreviewed entries).

Sub-pathway: 5-oxo-4,5-dihydro-2-furylacetate from catechol
Step 1 of 3: catechol 1,2-dioxygenase (EC 1.13.11.1). Genes: catA (BJG93_00455, A0A1I9YCK7)
  catechol + O2 = cis,cis-muconate + 2 H(+) [RHEA:23852]
Step 3 of 3: muconolactone Delta-isomerase (EC 5.3.3.4). Genes: catC (BJG93_00450, A0A1I9YCK6)
  (S)-muconolactone = (4,5-dihydro-5-oxofuran-2-yl)-acetate [RHEA:12348]
